Organism: Galdieria sulphuraria
Source: MapMan bin assignment (Mercator4 X4, Ensembl Plants 39)

Genes assigned to this bin (1):
- Gasu_56590 (pre-mRNA-processing factor 6)

MapMan bin: RNA processing > RNA splicing > U2-type-intron-specific major spliceosome > U5 small nuclear ribonucleoprotein particle (snRNP) > PRPF6/PRP1/STA1 protein component
Identifier: 16.4.1.4.5
Parent bin: RNA processing > RNA splicing > U2-type-intron-specific major spliceosome > U5 small nuclear ribonucleoprotein particle (snRNP)
